S-adenosylmethioninamine biosynthesis in Torulaspora globosa

Class: Amine and polyamine biosynthesis. Proteins placed by automatic annotation (unreviewed entries).

Sub-pathway: S-adenosylmethioninamine from S-adenosyl-L-methionine
Step 1 of 1: adenosylmethionine decarboxylase (EC 4.1.1.50). Genes: HG536_0H00990 (A0A7G3ZMI8), HG537_0G00960 (A0A7H9HZD4)
  S-adenosyl-L-methionine + H(+) = S-adenosyl 3-(methylsulfanyl)propylamine + CO2 [RHEA:15981]
